L-valine degradation I

Organism: Amborella trichopoda
Source: AmborellaCyc enzyme list, placed on PMN pathways by enzyme name (computationally predicted pathway/genome database)

Reaction steps:
1. L-valine + 2-oxoglutarate <=> L-glutamate + 3-methyl-2-oxobutanoate (EC 2.6.1.42; BRANCHED-CHAINAMINOTRANSFERVAL-RXN)
   no enzyme is linked to this step in the database
2. 3-methyl-2-oxobutanoate + coenzyme A + NAD+ => isobutanoyl-CoA + CO2 + NADH (EC 1.2.1.25; 1.2.1.25-RXN)
   no enzyme is linked to this step in the database
3. isobutanoyl-CoA + an oxidized electron-transfer flavoprotein + H+ => methylacrylyl-CoA + a reduced electron-transfer flavoprotein (EC 1.3.8.5; MEPROPCOA-FAD-RXN)
   no enzyme is linked to this step in the database
4. methylacrylyl-CoA + H2O => (S)-3-hydroxy-isobutanoyl-CoA (EC 4.2.1.17; METHYLACYLYLCOA-HYDROXY-RXN)
   no enzyme is linked to this step in the database
5. (S)-3-hydroxy-isobutanoyl-CoA + H2O => (S)-3-hydroxy-isobutanoate + H+ + coenzyme A (EC 3.1.2.4; 3-HYDROXYISOBUTYRYL-COA-HYDROLASE-RXN)
   enzyme: 3-hydroxyisobutyryl-CoA hydrolase, encoded by V1.0_SCAFFOLD00082.20, V1.0_SCAFFOLD00149.56, V1.0_SCAFFOLD00149.64, V1.0_SCAFFOLD00142.40, V1.0_SCAFFOLD00085.1
6. (S)-3-hydroxy-isobutanoate + NAD+ => H+ + NADH + (S)-methylmalonate-semialdehyde (EC 1.1.1.31; 3-HYDROXYISOBUTYRATE-DEHYDROGENASE-RXN)
   enzyme: 3-hydroxyisobutyrate dehydrogenase, encoded by V1.0_SCAFFOLD00092.140
7. (S)-methylmalonate-semialdehyde + coenzyme A + NAD+ + H2O => propanoyl-CoA + hydrogen carbonate + NADH + H+ (EC 1.2.1.27; RXN-11213)
   enzyme: methylmalonate-semialdehyde dehydrogenase, encoded by V1.0_SCAFFOLD00033.188
8. L-glutamate + (S)-methylmalonate-semialdehyde <=> 2-oxoglutarate + (S)-3-amino-2-methylpropanoate (EC 2.6.1.22; 2.6.1.22-RXN)
   no enzyme is linked to this step in the database
   follows step 6

Genes (7): V1.0_SCAFFOLD00082.20, V1.0_SCAFFOLD00149.56, V1.0_SCAFFOLD00149.64, V1.0_SCAFFOLD00142.40, V1.0_SCAFFOLD00085.1, V1.0_SCAFFOLD00092.140, V1.0_SCAFFOLD00033.188

Identifier: VALDEG-PWY
Pathway class: L-valine Degradation
Linked pathways: 3-methyl-2-oxobutanoate -> phosphopantothenate biosynthesis I
Evidence in the reference record: computational

Summary (from the reference record of this pathway):
In plants the branched-chain amino acids, leucine, isoleucine and valine, can be broken down. The end products of the catabolic pathways, acetyl-CoA, propionyl-CoA and acetoacetate, enter the TCA cycle to generate energy. The branched-chain amino acids promote their own degradations, but only during seed germination, senescence, or under sugar starvation. It suggests the degradation pathways provide alternative carbon sources for the plant during severe conditions. In addition, the branched-chain amino acids and their derived alpha-keto acids are cytotoxic. Thus the degradation pathways may be an important detoxification mechanism to prevent their build-up. Degradation of the three branched-chain amino acids shares the same enzymes for the initial steps. All the Arabidopsis enzymes for leucine degradation have been detected in mitochondria[PMID 14764908], suggesting a mitochondrial location of the pathway. A few later step enzymes for isoleucine and valine degradation were not detected in this organelle. Rather, they were found in peroxisomes. It is possible that the degradation of isoleucine and valine spans mitochondria and peroxisomes in Arabidopsis[PMID 14764908]. In some other plants including mung bean and sunflower, isolated peroxisomes can convert labeled branched-chain amino acids to propionyl- and acetyl-CoAs. It indicates peroxisomes could be the sole location of branched-chain amino acid degradation pathways in certain species[PMID 16666252, 16667190].
